Pathway: Steroid degradation - Paraurantiacibacter namhicola
KEGG pathway anh00984
Organism: Paraurantiacibacter namhicola (Prokaryotes > Bacteria > Alphaproteobacteria > Paraurantiacibacter)
Derived from the reference map by orthology, which does not show that the pathway is active here.
Class: Metabolism > Xenobiotics biodegradation and metabolism

## Reactions
3-[(3aS,4S,5R,7aS)-5-Hydroxy-7a-methyl-1-oxooctahydro-1H-inden-4-yl]-3-oxopropanoyl-CoA => Acetyl-CoA + (3aS,4S,5R,7aS)-5-Hydroxy-7a-methyl-1-oxooctahydro-1H-indene-4-carboxyl-CoA. 3-[(3aS,4S,5R,7aS)-5-Hydroxy-7a-methyl-1-oxooctahydro-1H-inden-4-yl]-3-oxopropanoyl-CoA + CoA <=> (3aS,4S,5R,7aS)-5-Hydroxy-7a-methyl-1-oxooctahydro-1H-indene-4-carboxyl-CoA + Acetyl-CoA (R13479, EC 2.3.1.16). Catalysed by acetyl-CoA acyltransferase: fadA (A6F65_01406).
9-Carboxy-6-methyl-3,7-dioxononanoyl-CoA => Acetyl-CoA + 7-Carboxy-4-methyl-5-oxoheptanoyl-CoA. 9-Carboxy-6-methyl-3,7-dioxononanoyl-CoA + CoA <=> 7-Carboxy-4-methyl-5-oxoheptanoyl-CoA + Acetyl-CoA (R13483, EC 2.3.1.16). Catalysed by acetyl-CoA acyltransferase: fadA.
3,24-Dioxocholest-4-en-26-oyl-CoA => Propanoyl-CoA + 3-Oxochol-4-en-24-oyl-CoA. 3,24-Dioxocholest-4-en-26-oyl-CoA + CoA <=> 3-Oxochol-4-en-24-oyl-CoA + Propanoyl-CoA (R13467, EC 2.3.1.16). Catalysed by acetyl-CoA acyltransferase: fadA.
3,22-Dioxochol-4-en-24-oyl-CoA => Acetyl-CoA + 3-Oxopregnene-20-carboxyl-CoA. 3,22-Dioxochol-4-en-24-oyl-CoA + CoA <=> 3-Oxopregnene-20-carboxyl-CoA + Acetyl-CoA (R13471, EC 2.3.1.16). Catalysed by acetyl-CoA acyltransferase: fadA.
